Organism: Capsicum annuum
Source: MapMan bin assignment (PLAZA 5.0)

Carboxyltransferase subunit alpha (2):
CAN.G284.8, CAN.G78.49

Carboxyltransferase subunit beta (2):
CAN.G1478.9, CAN.G1693.6

BC-BCCP-BADC subcomplex (5):
CAN.G587.39, CAN.G17.3, CAN.G395.48, CAN.G1921.7, CAN.G282.42

MapMan bin: Lipid metabolism > fatty acid biosynthesis > acetyl-CoA carboxylation > polymeric acetyl-CoA carboxylase complex
Identifier: 5.1.3.2
Parent bin: Lipid metabolism > fatty acid biosynthesis > acetyl-CoA carboxylation
Child terms with annotated genes: Lipid metabolism > fatty acid biosynthesis > acetyl-CoA carboxylation > polymeric acetyl-CoA carboxylase complex > carboxyltransferase subunit alpha (2); Lipid metabolism > fatty acid biosynthesis > acetyl-CoA carboxylation > polymeric acetyl-CoA carboxylase complex > carboxyltransferase subunit beta (2); Lipid metabolism > fatty acid biosynthesis > acetyl-CoA carboxylation > polymeric acetyl-CoA carboxylase complex > BC-BCCP-BADC subcomplex (5)
